Organism: Consotaella salsifontis. Proteins placed by automatic annotation (unreviewed entries).

Sub-pathway: L-histidine from 5-phospho-alpha-D-ribose 1-diphosphate
Step 1 of 9: ATP phosphoribosyltransferase (EC 2.4.2.17). Genes: SAMN05428963_104264 (A0A1T4PZZ7)
  1-(5-phospho-beta-D-ribosyl)-ATP + diphosphate = 5-phospho-alpha-D-ribose 1-diphosphate + ATP [RHEA:18473]
Step 2 of 9: phosphoribosyl-ATP diphosphatase (EC 3.6.1.31). Genes: hisE (SAMN05428963_1194, A0A1T4T554)
  1-(5-phospho-beta-D-ribosyl)-ATP + H2O = 1-(5-phospho-beta-D-ribosyl)-5'-AMP + diphosphate + H(+) [RHEA:22828]
Step 3 of 9: phosphoribosyl-AMP cyclohydrolase (EC 3.5.4.19); phosphoribosyl-ATP diphosphatase (EC 3.6.1.31). Genes: hisI (SAMN05428963_10194, A0A1T4L7G2)
  1-(5-phospho-beta-D-ribosyl)-5'-AMP + H2O = 1-(5-phospho-beta-D-ribosyl)-5-[(5-phospho-beta-D-ribosylamino)methylideneamino]imidazole-4-carboxamide [RHEA:20049]
  1-(5-phospho-beta-D-ribosyl)-ATP + H2O = 1-(5-phospho-beta-D-ribosyl)-5'-AMP + diphosphate + H(+) [RHEA:22828]
Step 4 of 9: 1-(5-phosphoribosyl)-5-[(5-phosphoribosylamino)methylideneamino]imidazole-4-carboxamide isomerase (EC 5.3.1.16). Genes: hisA (SAMN05428963_11499, A0A1T4SV88)
  1-(5-phospho-beta-D-ribosyl)-5-[(5-phospho-beta-D-ribosylamino)methylideneamino]imidazole-4-carboxamide = 5-[(5-phospho-1-deoxy-D-ribulos-1-ylimino)methylamino]-1-(5-phospho-beta-D-ribosyl)imidazole-4-carboxamide [RHEA:15469]
Step 5 of 9: imidazole glycerol-phosphate synthase (EC 4.3.2.10). Genes: hisF (SAMN05428963_1193, A0A1T4T5E7)
  5-[(5-phospho-1-deoxy-D-ribulos-1-ylimino)methylamino]-1-(5-phospho-beta-D-ribosyl)imidazole-4-carboxamide + L-glutamine = D-erythro-1-(imidazol-4-yl)glycerol 3-phosphate + 5-amino-1-(5-phospho-beta-D-ribosyl)imidazole-4-carboxamide + L-glutamate + H(+) [RHEA:24793]
Step 5 of 9: imidazole glycerol-phosphate synthase (EC 4.3.2.10); glutaminase (EC 3.5.1.2). Genes: hisH (SAMN05428963_11498, A0A1T4SV67)
  5-[(5-phospho-1-deoxy-D-ribulos-1-ylimino)methylamino]-1-(5-phospho-beta-D-ribosyl)imidazole-4-carboxamide + L-glutamine = D-erythro-1-(imidazol-4-yl)glycerol 3-phosphate + 5-amino-1-(5-phospho-beta-D-ribosyl)imidazole-4-carboxamide + L-glutamate + H(+) [RHEA:24793]
  L-glutamine + H2O = L-glutamate + NH4(+) [RHEA:15889]
Step 6 of 9: imidazoleglycerol-phosphate dehydratase (EC 4.2.1.19). Genes: hisB (SAMN05428963_11496, A0A1T4SUW8)
  D-erythro-1-(imidazol-4-yl)glycerol 3-phosphate = 3-(imidazol-4-yl)-2-oxopropyl phosphate + H2O [RHEA:11040]
Step 7 of 9: histidinol-phosphate transaminase (EC 2.6.1.9). Genes: hisC (SAMN05428963_107192, A0A1T4RRI3)
  L-histidinol phosphate + 2-oxoglutarate = 3-(imidazol-4-yl)-2-oxopropyl phosphate + L-glutamate [RHEA:23744]
Step 8 of 9: histidinol-phosphatase (EC 3.1.3.15). Genes: SAMN05428963_106134 (A0A1T4RA12)
  L-histidinol phosphate + H2O = L-histidinol + phosphate [RHEA:14465]
Step 9 of 9: histidinol dehydrogenase (EC 1.1.1.23). Genes: hisD (SAMN05428963_104324, A0A1T4Q362)
  L-histidinol + 2 NAD(+) + H2O = L-histidine + 2 NADH + 3 H(+) [RHEA:20641]

Pathway: L-histidine biosynthesis (amino-acid biosynthesis) in Consotaella salsifontis.
